Organism: Mus musculus (translated from human by orthology)

Regulation collected from pathway and interaction resources:
- Hnf4a (Hepatocyte nuclear factor 4-alpha) induces transcription of [this gene product] [ARACNe-GTEx, ENCODE-proximal, ExTRI, NTNU.Curated, PAZAR, ReMap, DoRothEA confidence B; PMID 15692145]
- Nr0b2 (Nuclear receptor subfamily 0 group B member 2) represses transcription of [this gene product] [ExTRI, NTNU.Curated; PMID 15692145]

Target: Slc22a7
Identifier: A0A0R4J122